Clostridioides difficile CD-10-00484

Carbohydrate-active enzymes of this genome, by CAZy family (locus or protein name [GenBank protein]).
Taxonomy ID: 1496
Lineage: cellular organisms; Bacteria; Bacillati; Bacillota; Clostridia; Peptostreptococcales; Peptostreptococcaceae; Clostridioides
Glycoside Hydrolases (GH) in 40 proteins; GlycosylTransferases (GT) in 27 proteins; Carbohydrate Esterases (CE) in 11 proteins; Carbohydrate-Binding Modules (CBM) in 5 proteins

GH1 (7): C3W74_15760 [AVB42406.1]; C3W74_16060 [AVB42456.1]; C3W74_15960 [AVB42441.1]; C3W74_04585 [AVB40278.1]; C3W74_02450 [AVB39892.1]; C3W74_16090 [AVB42462.1]; C3W74_15845 [AVB42422.1]
GH4 (5): C3W74_15630 [AVB43119.1]; C3W74_06890 [AVB43075.1]; C3W74_13065 [AVB41891.1]; C3W74_15035 [AVB42266.1]; C3W74_04815 [AVB40323.1]
GH5 (2): C3W74_00450 [AVB39551.1]; C3W74_13230 [AVB41920.1]
GH13 (3): C3W74_02745 [AVB39943.1]; C3W74_04940 [AVB40343.1]; C3W74_15820 [AVB42417.1]
GH18 (1): C3W74_07415 [AVB40807.1]
GH23 (3): C3W74_01730 [AVB39755.1]; C3W74_05770 [AVB40493.1]; C3W74_18790 [AVB42966.1]
GH31 (1): C3W74_15685 [AVB42391.1]
GH32 (1): C3W74_09720 [AVB41243.1]
GH38 (3): C3W74_15395 [AVB42337.1]; C3W74_15790 [AVB42412.1]; C3W74_13350 [AVB41944.1]
GH43+CBM91 (1): C3W74_00455 [AVB39552.1]
GH65 (2): C3W74_11480 [AVB41583.1]; C3W74_16085 [AVB42461.1]
GH73 (3): C3W74_05335 [AVB40418.1]; C3W74_06720 [AVB40675.1]; C3W74_11475 [AVB41582.1]
GH113 (1): C3W74_05325 [AVB40416.1]
GH123 (1): C3W74_13235 [AVB41921.1]
GH170 (2): C3W74_15565 [AVB42371.1]; C3W74_19005 [AVB43004.1]
GH190 (1): C3W74_03080 [AVB40007.1]
GHnc (1): C3W74_11505 [AVB41588.1]
GT1 (1): C3W74_15980 [AVB42445.1]
GT2 (10): C3W74_01805 [AVB39769.1]; C3W74_14415 [AVB42149.1]; C3W74_01800 [AVB43047.1]; C3W74_17315 [AVB42693.1]; C3W74_14420 [AVB42150.1]; C3W74_06210 [AVB40580.1]; C3W74_05315 [AVB40414.1]; C3W74_14425 [AVB42151.1]; C3W74_13225 [AVB41919.1]; C3W74_14435 [AVB42153.1]
GT4 (2): C3W74_04710 [AVB40302.1]; C3W74_14405 [AVB42148.1]
GT5 (1): C3W74_04930 [AVB40341.1]
GT28 (4): C3W74_00155 [AVB39538.1]; C3W74_13775 (MurG) [AVB42026.1]; C3W74_06920 [AVB43076.1]; C3W74_14180 [AVB42103.1]
GT32 (1): C3W74_14445 [AVB42155.1]
GT35 (1): C3W74_04935 [AVB40342.1]
GT44 (2): C3W74_03740 [AVB40118.1]; C3W74_03720 (TcdB) [AVB40115.1]
GT51 (2): C3W74_04405 [AVB40243.1]; C3W74_12460 [AVB41771.1]
GT119 (2): C3W74_13780 [AVB42027.1]; C3W74_05880 [AVB40515.1]
GT125 (1): C3W74_14440 [AVB42154.1]
CE4 (9): C3W74_07885 [AVB40895.1]; C3W74_13500 [AVB41972.1]; C3W74_07470 [AVB40817.1]; C3W74_14175 [AVB42102.1]; C3W74_07400 (PdaA) [AVB40804.1]; C3W74_16910 [AVB42613.1]; C3W74_08060 [AVB40928.1]; C3W74_16860 [AVB42603.1]; C3W74_14150 (PdaA) [AVB42097.1]
CE9 (2): C3W74_05210 (NagA) [AVB40395.1]; C3W74_17755 (NagA) [AVB42772.1]
CBM34+GH13 (1): C3W74_11490 [AVB41585.1]
CBM48+GH13 (1): C3W74_13140 [AVB41905.1]
CBM50 (2): C3W74_18450 [AVB42903.1]; C3W74_08370 [AVB40988.1]